Other types of O-glycan biosynthesis - Ammodytes marinus (lesser sand-eel)
KEGG pathway ammm00514
Organism: Ammodytes marinus (lesser sand-eel)
Genes are placed on KEGG's reference pathway by orthology. The organism may not use every step.
Only part of this genome's gene assignments is listed here.
Class: Metabolism > Glycan biosynthesis and metabolism

Reactions
  UDP-alpha-D-galactose + Procollagen 5-hydroxy-L-lysine <=> UDP + 5-(D-Galactosyloxy)-L-lysine-procollagen (R03380, EC 2.4.1.50). Catalysed by collagen beta-1,O-galactosyltransferase: colgalt1b (307251968), colgalt2b (307254603), colgalt1a (307262777); lysyl hydroxylase/galactosyltransferase/glucosyltransferase: plod3 (307269333).
  UDP-glucose + 5-(D-Galactosyloxy)-L-lysine-procollagen <=> UDP + 1,2-D-Glucosyl-5-D-(galactosyloxy)-L-lysine-procollagen (R04491, EC 2.4.1.66). Catalysed by lysyl hydroxylase/galactosyltransferase/glucosyltransferase: plod3.
  UDP-D-galactose + Tn antigen <=> UDP + Thomsen-Friedenreich antigen (R05908, EC 2.4.1.122). Catalysed by glycoprotein-N-acetylgalactosamine 3-beta-galactosyltransferase: c1galt1lb (307249597), c1galt1la (307253621).
  GDP-L-fucose + [Protein]-L-serine <=> GDP + G13052 (R09295, EC 2.4.1.221). Catalysed by peptide-O-fucosyltransferase: pofut1 (307253294), pofut2 (307258275).
  UDP-N-acetyl-D-glucosamine + G13052 <=> UDP + G13053 (R09296, EC 2.4.1.222). Catalysed by fringe: LOC307251926 (307251926), lfng (307262341).
  CMP-N-acetylneuraminate + G13054 <=> CMP + G05914 (R09297, EC 2.4.3.6). Catalysed by N-acetyllactosaminide alpha-2,3-sialyltransferase (sialyltransferase 6): st3gal3a (307254286), st3gal3b (307255369).
  UDP-D-galactose + G13053 <=> UDP + G13054 (R09299, EC 2.4.1.-). Catalysed by beta-1,4-galactosyltransferase 2: b4galt2 (307255581); beta-1,4-galactosyltransferase 3: b4galt3 (307252982), LOC307259492 (307259492).
